D-ribose degradation in Gallibacterium genomosp. 3

Class: Carbohydrate metabolism. Proteins placed by automatic annotation (unreviewed entries).

Sub-pathway: D-ribose 5-phosphate from beta-D-ribopyranose
Step 1 of 2: D-ribose pyranase (EC 5.4.99.62). Genes: rbsD (QV01_05485, A0A1A7Q2A5)
  beta-D-ribopyranose = beta-D-ribofuranose [RHEA:25432]
Step 2 of 2: ribokinase (EC 2.7.1.15). Genes: rbsK (QV01_05505, A0A1A7NRD0)
  D-ribose + ATP = D-ribose 5-phosphate + ADP + H(+) [RHEA:13697]
